RNA polymerase in Salinispira pacifica L21-RPul-D2

Genome GCF_000507245.1 (Spirochaetota); 8 of 16 orthologous groups present.

- RpoA, DNA-directed RNA polymerase, alpha subunit/40 kD subunit (COG0202): L21SP2_RS04190 (WP_024267250.1, 352 aa)
- RpoB, DNA-directed RNA polymerase, beta subunit/140 kD subunit (COG0085): L21SP2_RS12760 (WP_024268954.1, 1165 aa)
- RpoC, DNA-directed RNA polymerase, beta' subunit/160 kD subunit (COG0086): L21SP2_RS12755 (WP_024268953.1, 1414 aa)
- RpoD, DNA-directed RNA polymerase, sigma subunit (sigma70/sigma32) (COG0568): L21SP2_RS04330 (WP_024267280.1, 291 aa), L21SP2_RS06660 (WP_024267741.1, 287 aa), L21SP2_RS08365 (WP_024268066.1, 616 aa), L21SP2_RS10025 (WP_024268388.1, 328 aa)
- RpoE, DNA-directed RNA polymerase specialized sigma subunit, sigma24 family (COG1595): L21SP2_RS00320 (WP_280113295.1, 166 aa), L21SP2_RS00855 (WP_024266554.1, 195 aa), L21SP2_RS01135 (WP_041401879.1, 157 aa), L21SP2_RS01870 (WP_024266751.1, 257 aa), L21SP2_RS03635 (WP_024267133.1, 175 aa), L21SP2_RS16760 (WP_024266938.1, 179 aa)
- RpoN, DNA-directed RNA polymerase specialized sigma subunit, sigma54 homolog (COG1508): L21SP2_RS15500 (WP_041401730.1, 459 aa)
- RpoZ, DNA-directed RNA polymerase, subunit K/omega (COG1758): L21SP2_RS11415 (WP_024268676.1, 64 aa)
- FliA, DNA-directed RNA polymerase specialized sigma subunit (COG1191): L21SP2_RS05640 (WP_024267529.1, 262 aa)
Not found in this genome: RpoE (COG3343), RpoEps (COG5503), RpoF (COG1460), RPB5 (COG2012), RPB7 (COG1095), RPB9 (COG1594), RPB11 (COG1761), RPC10 (COG1996)
